A pathway in Mus musculus.

Interactions (the order is not curated; it follows the arrows of the diagram):
1. Fibroblast proliferation, resistance to apoptosis, differentiation into myofibroblasts, collagen production is linked to Epithelial injury and apoptosis: disturbed interaction with mesenchymal cells, epithelial-mesenchymal transition (promoted by ([Oxidative Stress], [Inflammation], [Coagulation disturbances]))
2. Fibroblast proliferation, resistance to apoptosis, differentiation into myofibroblasts, collagen production is linked to ROS production
3. Fibroblast proliferation, resistance to apoptosis, differentiation into myofibroblasts, collagen production is linked to [p38 MAPK]
4. Epithelial injury and apoptosis: disturbed interaction with mesenchymal cells, epithelial-mesenchymal transition is linked to [MAPK signaling]
5. Epithelial injury and apoptosis: disturbed interaction with mesenchymal cells, epithelial-mesenchymal transition is linked to [NF-KB]
6. Epithelial injury and apoptosis: disturbed interaction with mesenchymal cells, epithelial-mesenchymal transition is linked to [Inflammasome activation]
7. [NF-KB] -> [MAPK signaling]
8. [Inflammasome activation] is linked to Il1b
9. Il1b is linked to Tgfb1
10. Il1b is linked to Pdgfb
11. Il1b is linked to Cma1
12. Il1b -| AE3 ([Collagen producton]) (PMID 22824096)
13. Tgfb1 is linked to KE3 ([Matrix metalloproteinases], Timp1, Mmp9, Mmp2)
14. Tgfb1 is linked to (Ccn2, Tgfa)
15. Tgfb1 is linked to Smad7
16. Tgfb1 is linked to Ccl3
17. Smad7 is linked to Tgfa
18. Smad7 is linked to MT2A
19. Smad7 -> AE3 ([Collagen producton])
20. Tgfa is linked to (Grem1, Atp11a)
21. MT2A is linked to ([Stress fibre assembly], Eln)
22. AE3 ([Collagen producton]) -> Excess deposition and/or reduced turnover of extracellular matrix (ECM); KE5
23. Excess deposition and/or reduced turnover of extracellular matrix (ECM); KE5 -> Pulmonary fibrosis; AO
24. Pdgfb is linked to Parn
25. Pdgfb is linked to Pdgfa
26. Pdgfb is linked to Ccl4
27. Parn is linked to (Sftpa1, Sftpc)
28. ROS production -> KE4 ([p38 MAPK])
29. [p38 MAPK] is linked to Tgfb1
30. Macrophage-related oxidative stress and inflammasome activation is linked to ROS production
31. Macrophage-related oxidative stress and inflammasome activation is linked to [Inflammasome activation]
32. Macrophage-related oxidative stress and inflammasome activation is linked to [NF-KB]
33. Macrophage-related oxidative stress and inflammasome activation is linked to [NADPH oxidase]
34. ROS production -> [Inflammasome activation]
35. [NF-KB] -> Tnf
36. Tnf is linked to Tgfb1
37. [NADPH oxidase] -> ROS production
38. Cebpb is linked to KE1/KE3 ([Cytokines and inflammatory response], CXCL2, Il6, Csf3, Il13, Pdgfa, Il5, Il12b, Il4, Csf2)
39. Cebpb is linked to Fam13a
40. Cebpb is linked to MIE; KE1/KE3; AE2 ([Apoptosis], Ccl4, CCL2, CXCL8, Ccr3, CCL5, Ccl11, Ccr2, Ccl3, [Toll-like receptor signaling])
41. Skil is linked to Il12b
42. Spp1 is linked to Igf1
43. CCL5 is linked to CCL2
44. CCL2 is linked to (Ccr3, Ccl11, Ccr2)
45. CCL2 -| [Apoptosis]
46. Serpina1b is linked to ([Chemokine signaling], [Apoptosis], Ccl4, CCL2, CXCL8, Ccr3, CCL5, Ccl11, Ccr2, Ccl3, [Toll-like receptor signaling])
47. Serpina1b is linked to ([Differentiation Pathway], Fgf1, Fgf2, Egf, Fgf7, Hgf, Igf1)
48. Serpina1b is linked to Serine-type peptidase activity (Dpp9)
49. (Dsp, Stn1) is linked to Hgf
50. Elmod2 is linked to Serine-type peptidase activity (Dpp9)
51. Plau is linked to Hgf
52. Ptx3 is linked to Fgf2

Also drawn, without a connecting line: Salivary secretion (Muc5b); Telomere organization (Rtel1, TERC, Tert); Methylation/ chromatin binding (Mecp2); ([Oxidative Stress], [Inflammation], [Coagulation disturbances])

Genes and proteins (61): Elmod2, Rtel1, Cxcl2, Spp1, Dpp9, Fgf1, Ccl4, Smad7, Terc, Ccn2, Sftpa1, Parn, Ccl2, Serpina1b, Skil, Tnf, Il6, Edn1, Eln, Csf3, Grem1, Dsp, Tert, Mecp2, Stn1, Calca, Tgfa, Il13, Il1b, Ccr3, Ccl5, Pdgfa, Ccl11, Atp11a, Fgf2, Cma1, Il5, Egf, Timp1, Il12b, Bmp7, Pdgfb, Ptx3, Nfe2l2, Mmp9, Fgf7, Muc5b, Cebpb, Cysltr2, Hmox1, Mmp2, Hgf, Sftpc, Ccr2, Il4, Csf2, Plau, Fam13a, Ccl3, Igf1, Tgfb1

Metabolites: ROS production

Pathway name: Lung fibrosis
Mus musculus pathway, WikiPathways WP3624
This pathway was inferred from Homo sapiens pathway WP3624.gpml (WP3624_r137977) with a 89.0% conversion rate.
Classified as: respiratory system disease pathway; pulmonary fibrosis; carbon nanotube response pathway

Lung fibrosis pathway linked to events (molecular initiating event, key events and associative events) in a putative Adverse Outcome Pathway for lung fibrosis.


Proteins on this pathway have targeted assays available via the CPTAC Assay Portal.

Linked pathways: Chemokine signaling; Matrix metalloproteinases; Collagen producton; Chondrocyte differentiation; Stress fibre assembly; Differentiation Pathway; NRF2 signaling; TGF beta signaling; Cytokines and inflammatory response; Apoptosis; MAPK signaling; Oxidative Stress; Inflammasome activation; NADPH oxidase; Inflammation; Coagulation disturbances; NF-KB; p38 MAPK; Toll-like receptor signaling
Diagram labels: All genes in the network are directly associated with pulmonary fibrosis in the Comparative Toxicogenomics Database (CTD); Additional non-connected genes with direct association to pulmonary fibrosis in the Comparative Toxicogenomics Database (CTD); Legend; Events related to the Adverse Outcome Pathway for pulmonary fibrosis (AOP:173); KE - Key Event; KE1 (KE:1496) - Increased, secretion of proinflammatory and profibrotic mediators; KE2 (KE:1497) - Increased, recruitment of inflammatory cells; - (KE:1498) - Loss of alveolar capillary membrane integrity; KE3 (KE:1499) - Increased, activation of T (T) helper (h) type 2 cells; KE4 (KE:1500) - Increased, fibroblast proliferation and myofibroblast differentiation; KE5 (KE:1501) - Increased, extracellular matrix deposition; AE - Associative Event; AE1 - Increase of reactive oxygen species levels; AE2 - Cellular toxicity, cell death; AE3 - Collagen production; AO - Adverse Outcome; AO (KE:1458) - Pulmonary fibrosis; MIE - Molecular Initiating Event; MIE (KE:1495) - Interaction with the lung resident cell membrane components; Intermediate filament cytoskeleton
Notes on components:
- [Chondrocyte differentiation]: Link to the pathway Endochondrial ossification describing chondrocyte differentiation. Chondrocytes produce and maintain cartilage consisting mainly of collagen and proteoglycans.
- [Stress fibre assembly]: Link to Elastic fibre formation, which describes the dynamic connective tissues such as large arteries and lung parenchyma. The stress fibre assembly related gene ELN is involved in this pathway.
Literature for components:
- [Chondrocyte differentiation]: PMID 8634065
- [Stress fibre assembly]: PMID 18755000
- [Apoptosis]: PMID 22824096
- [Inflammasome activation]: PMID 26926090
- ROS production: PMID 26926090
References:
- Muir H. (1995) The chondrocyte, architect of cartilage. Biomechanics, structure, function and molecular biology of cartilage matrix macromolecules. Bioessays. 1995 Dec;17(12):1039-48.. PMID 8634065
- Naumanen P, Lappalainen P, Hotulainen P (2008) Mechanisms of actin stress fibre assembly J Microsc. 2008 Sep;231(3):446-54. doi: 10.1111/j.1365-2818.2008.02057.x.. PMID 18755000
- Nymark P et al. (2017) A data fusion pipeline for generating and enriching Adverse Outcome Pathway descriptions. Toxicol Sci. PMID 29149350
- Labib S et al. (2016) Nano-risk Science: application of toxicogenomics in an adverse outcome pathway framework for risk assessment of multi-walled carbon nanotubes http://www.ncbi.nlm.nih.gov/pubmed/26979667. PMID 26979667
- Montojo J et al. (2014) GeneMANIA: Fast gene network construction and function prediction for Cytoscape. http://www.ncbi.nlm.nih.gov/pubmed/25254104. PMID 25254104
- Davis AP et al. (2015) The Comparative Toxicogenomics Database's 10th year anniversary: update 2015 http://www.ncbi.nlm.nih.gov/pubmed/25326323. PMID 25326323
- Todd NW et al. (2012) Molecular and cellular mechanisms of pulmonary fibrosis. http://www.ncbi.nlm.nih.gov/pubmed/22824096. PMID 22824096
- Vietti G et al. (2016) Mechanisms of lung fibrosis induced by carbon nanotubes: towards an Adverse Outcome Pathway (AOP). http://www.ncbi.nlm.nih.gov/pubmed/26926090. PMID 26926090